MapMan bin: DNA damage response > nucleotide excision repair (NER) > multi-functional TFIIh complex > CAK kinase module
Species: Brachypodium distachyon
Database: MapMan bin assignment (PLAZA 5.0)
Identifier: 14.6.3.1
Parent bin: DNA damage response > nucleotide excision repair (NER) > multi-functional TFIIh complex
Child terms with annotated genes: DNA damage response > nucleotide excision repair (NER) > multi-functional TFIIh complex > CAK kinase module > scaffolding subunit TFB3 (2); DNA damage response > nucleotide excision repair (NER) > multi-functional TFIIh complex > CAK kinase module > cyclin subunit (1); DNA damage response > nucleotide excision repair (NER) > multi-functional TFIIh complex > CAK kinase module > cyclin-dependent kinase subunit (1)

DNA damage response > nucleotide excision repair (NER) > multi-functional TFIIh complex > CAK kinase module > scaffolding subunit TFB3 (2):
- LOC100823414 (uncharacterized LOC100823414)
- LOC100842017 (uncharacterized LOC100842017)

DNA damage response > nucleotide excision repair (NER) > multi-functional TFIIh complex > CAK kinase module > cyclin subunit (1):
LOC100830061

DNA damage response > nucleotide excision repair (NER) > multi-functional TFIIh complex > CAK kinase module > cyclin-dependent kinase subunit (1):
- LOC100833383 (cyclin-dependent kinase D-1)
